Type X secretion system in Bathymodiolus thermophilus thioautotrophic gill symbiont EPR9N

Genome GCF_003711265.1 (Gammaproteobacteria); 1 of 6 orthologous groups present.

- ChiX, Type X secretion system peptidoglycan hydrolase component ChiX (COG6078): MS2017_RS09565 (WP_164707697.1, 501 aa), MS2017_RS10145 (WP_164707707.1, 515 aa)
Not found in this genome: ChiW (COG6077), ChiY (COG6079), ChiZ (COG6080), LydA (COG6081), ZliS (COG3926)
